Glycolysis/gluconeogenesis in Cloacibacillus evryensis DSM 19522
Subsystem of AGORA2 Cloacibacillus evryensis DSM 19522, a genome-scale metabolic model of Cloacibacillus evryensis DSM 19522, version 2.01. It holds 22 reactions and 32 genes.

1. alcohol dehydrogenase (ethanol), EC 1.1.1.1, 1.1.1.71
   Ethanol + NAD+ <=> Acetaldehyde + H+ + NADH  (cytosol)
   Genes: (g.216301.CDS.968 or g.216301.CDS.2691 or g.216301.CDS.574 or g.216301.CDS.768 or g.216301.CDS.2480 or g.216301.CDS.764 or g.216301.CDS.306 or g.216301.CDS.198) or (g.216301.CDS.306 or g.216301.CDS.198 or g.216301.CDS.574 or g.216301.CDS.768 or g.216301.CDS.2480 or g.216301.CDS.764 or g.216301.CDS.2691 or g.216301.CDS.968)

2. Aldehyde Dehydrogenase (Acetaldehyde, NAD), EC 1.2.1.3, 1.2.1.5
   Acetaldehyde + H2O + NAD+ => Acetate + 2 H+ + NADH  (cytosol)
   Genes: g.216301.CDS.884

3. Enolase, EC 4.2.1.11
   D-Glycerate 2-phosphate <=> H2O + Phosphoenolpyruvate  (cytosol)
   Genes: g.216301.CDS.2119

4. Pyruvate Kinase, EC 2.7.1.40
   ADP + H+ + Phosphoenolpyruvate => ATP + Pyruvate  (cytosol)
   Genes: g.216301.CDS.1910

5. Pyruvate,phosphate dikinase., EC 2.7.9.1
   ATP + phosphate + Pyruvate => AMP + H+ + Phosphoenolpyruvate + Diphosphate  (cytosol)
   Genes: g.216301.CDS.1016

6. phosphoenolpyruvate synthase, EC 2.7.9.2
   ATP + H2O + Pyruvate => AMP + 2 H+ + Phosphoenolpyruvate + phosphate  (cytosol)
   Genes: g.216301.CDS.130

7. glucose-1-phosphate adenylyltransferase, EC 2.7.7.27
   ATP + D-Glucose 1-phosphate + H+ => ADP alpha-D-glucoside(2-) + Diphosphate  (cytosol)
   Genes: unknown gene and g.216301.CDS.880

8. pyruvate dehydrogenase (dihydrolipoamide dehydrogenase), EC 1.8.1.4
   dihydrolipoamide + NAD+ => H+ + lipoamide + NADH  (cytosol)
   Genes: g.216301.CDS.981 or g.216301.CDS.223

9. Phosphoenolpyruvate Carboxykinase (GTP), EC 4.1.1.32
   GTP + Oxaloacetate => CO2 + GDP + Phosphoenolpyruvate  (cytosol)
   Genes: g.216301.CDS.2667

10. Phosphofructokinase, EC 2.7.1.11
   ATP + D-Tagatose 6-phosphate => ADP + H+ + D-Tagatose 1,6-biphosphate  (cytosol)
   Genes: g.216301.CDS.1337

11. Phosphoglycerate Mutase, EC 5.4.2.1, 5.4.2.11, 5.4.2.12
   D-Glycerate 2-phosphate <=> 3-Phospho-D-glycerate  (cytosol)
   Genes: g.216301.CDS.1651 or g.216301.CDS.516

12. Phosphoglycerate Kinase, EC 2.7.2.3
   3-Phospho-D-glycerate + ATP <=> 3-Phospho-D-glyceroyl phosphate + ADP  (cytosol)
   Genes: g.216301.CDS.1474 or (g.216301.CDS.415 or g.216301.CDS.2423 or g.216301.CDS.2735)

13. Diphosphoglyceromutase, EC 5.4.2.4
   3-Phospho-D-glyceroyl phosphate <=> 2,3-bisphosphonato-D-glycerate(5-) + H+  (cytosol)
   Genes: g.216301.CDS.40

14. Glyceraldehyde-3-Phosphate Dehydrogenase, EC 1.2.1.12, 1.2.1.59
   Glyceraldehyde 3-phosphate + NAD+ + phosphate <=> 3-Phospho-D-glyceroyl phosphate + H+ + NADH  (cytosol)
   Genes: g.216301.CDS.1903

15. Phosphoglucomutase, EC 5.4.2.2, 5.4.2.5, 5.4.2.8
   D-Glucose 1-phosphate <=> D-Glucose 6-phosphate  (cytosol)
   Genes: g.216301.CDS.2442

16. alpha-D-Glucose 6-phosphate ketol-isomerase, EC 5.3.1.9
   D-Glucose 6-phosphate <=> beta-D-glucose 6-phosphate  (cytosol)
   Genes: g.216301.CDS.1781

17. beta-D-Glucose 6-phosphate ketol-isomerase, EC 5.3.1.9
   beta-D-glucose 6-phosphate <=> D-Fructose 6-phosphate  (cytosol)
   Genes: g.216301.CDS.1781

18. Phosphofructokinase, EC 2.7.1.11
   ATP + D-Fructose 6-phosphate => ADP + D-Fructose 1,6-bisphosphate + H+  (cytosol)
   Genes: g.216301.CDS.1337

19. Fructose-Bisphosphatase, EC 3.1.3.11
   D-Fructose 1,6-bisphosphate + H2O => D-Fructose 6-phosphate + phosphate  (cytosol)
   Genes: (g.216301.CDS.1698 or g.216301.CDS.1775) or g.216301.CDS.2225

20. Glucose-6-Phosphate Isomerase, EC 5.3.1.9
   D-Glucose 6-phosphate <=> D-Fructose 6-phosphate  (cytosol)
   Genes: g.216301.CDS.1781

21. Triose-Phosphate Isomerase, EC 5.3.1.1
   Dihydroxyacetone phosphate <=> Glyceraldehyde 3-phosphate  (cytosol)
   Genes: g.216301.CDS.1494

22. D-Glyceraldehyde:NAD+ Oxidoreductase Ec:1.2.1.3
   D-Glyceraldehyde + H2O + NAD+ <=> D-glycerate + 2 H+ + NADH  (cytosol)
   Genes: g.216301.CDS.884